A KEGG organism pathway
Organism: Morococcus cerebrosus (Prokaryotes > Bacteria > Betaproteobacteria > Morococcus)
The steps and any description are KEGG's general ones. This genome's genes are matched to them by orthology.

Reactions
  Succinate + Quinone => Fumarate + Hydroquinone. Quinone + Succinate <=> Hydroquinone + Fumarate (R02164, EC 1.3.5.1). Catalysed by succinate dehydrogenase flavoprotein subunit: sdhA (MON37_07195); succinate dehydrogenase iron-sulfur subunit: MON37_07190; succinate dehydrogenase cytochrome b subunit: sdhC (MON37_07205); succinate dehydrogenase membrane anchor subunit: sdhD (MON37_07200).
  Ubiquinone + NADH + H+ => Ubiquinol + NAD+. Ubiquinone + NADH + H+ + 4 H+ <=> Ubiquinol + NAD+ + 4 H+ (R11945, EC 7.1.1.2). Catalysed by NADH-quinone oxidoreductase subunit A: MON37_11190; NADH-quinone oxidoreductase subunit B: MON37_11185; NADH-quinone oxidoreductase subunit C: MON37_11180; NADH-quinone oxidoreductase subunit D: nuoD (MON37_11175); NADH-quinone oxidoreductase subunit E: nuoE (MON37_11170); NADH-quinone oxidoreductase subunit F: MON37_02420, nuoF (MON37_11160); NADH-quinone oxidoreductase subunit G: nuoG (MON37_11150); NADH-quinone oxidoreductase subunit H: nuoH (MON37_11145); NADH-quinone oxidoreductase subunit I: nuoI (MON37_11140); NADH-quinone oxidoreductase subunit J: MON37_11135; NADH-quinone oxidoreductase subunit K: nuoK (MON37_11130); NADH-quinone oxidoreductase subunit L: nuoL (MON37_11120); NADH-quinone oxidoreductase subunit M: MON37_11095; NADH-quinone oxidoreductase subunit N: nuoN (MON37_11090).

Other genes on the map
  petA (MON37_10085): ubiquinol-cytochrome c reductase iron-sulfur subunit [K00411; EC 7.1.1.8]
  MON37_10080: cytochrome bc complex cytochrome b subunit [K00412]
  MON37_10075: cytochrome c1 [K00413]
  ccoN (MON37_08780): cytochrome-c oxidase, cbb3-type subunit I [K00404; EC 7.1.1.9]
  ccoO (MON37_08775): cytochrome-c oxidase, cbb3-type subunit II [K00405]
  MON37_08770: CcoQ/FixQ family Cbb3-type cytochrome c oxidase assembly chaperone [K00407]
  ccoP (MON37_08765): cytochrome-c oxidase, cbb3-type subunit III [K00406]
  atpA (MON37_09395): F0F1 ATP synthase subunit alpha [K02111; EC 7.1.2.2, 7.2.2.1]
  atpD (MON37_09385): F0F1 ATP synthase subunit beta [K02112; EC 7.1.2.2, 7.2.2.1]
  atpG (MON37_09390): F0F1 ATP synthase subunit gamma [K02115]
  MON37_09400: F0F1 ATP synthase subunit delta [K02113]
  MON37_09380: F0F1 ATP synthase subunit epsilon [K02114]
  atpB (MON37_09415): F0F1 ATP synthase subunit A [K02108]
  MON37_09405: F0F1 ATP synthase subunit B [K02109]
  atpE (MON37_09410): F0F1 ATP synthase subunit C [K02110]
  MON37_07685: inorganic diphosphatase [K01507; EC 3.6.1.1]
  ppk1 (MON37_09340): polyphosphate kinase 1 [K00937; EC 2.7.4.1]
  ppk2 (MON37_00235): polyphosphate kinase 2 [K22468; EC 2.7.4.34]

Name of this pathway: Oxidative phosphorylation - Morococcus cerebrosus
KEGG pathway mcer00190
Class: Metabolism > Energy metabolism

Modules complete in this genome
  Cytochrome c oxidase, cbb3-type (M00156)
  NADH:quinone oxidoreductase, prokaryotes (M00144)
  Succinate dehydrogenase, prokaryotes (M00149)
  Cytochrome bc1 complex respiratory unit (M00151)
  F-type ATPase, prokaryotes and chloroplasts (M00157)
